Pentose phosphate pathway - Thalassospira tepidiphila
KEGG pathway ttb00030
Organism: Thalassospira tepidiphila (Prokaryotes > Bacteria > Alphaproteobacteria > Thalassospira)
Derived from the reference map by orthology, which does not show that the pathway is active here.
Only part of this genome's gene assignments is listed here.
Class: Metabolism > Carbohydrate metabolism

Entner-Doudoroff pathway, glucose-6P => glyceraldehyde-3P + pyruvate (module M00008, complete in this genome)
1. beta-D-Glucose 6-phosphate => D-Glucono-1,5-lactone 6-phosphate. beta-D-Glucose 6-phosphate + NADP+ <=> D-Glucono-1,5-lactone 6-phosphate + NADPH + H+ (R02736, EC 1.1.1.363, 1.1.1.49). Catalysed by glucose-6-phosphate 1-dehydrogenase: zwf (MACH01_24860).
2. D-Glucono-1,5-lactone 6-phosphate => 6-Phospho-D-gluconate. D-Glucono-1,5-lactone 6-phosphate + H2O <=> 6-Phospho-D-gluconate (R02035, EC 3.1.1.31). Catalysed by 6-phosphogluconolactonase: pgl (MACH01_24850).
3. 6-Phospho-D-gluconate => 2-Dehydro-3-deoxy-6-phospho-D-gluconate. 6-Phospho-D-gluconate <=> 2-Dehydro-3-deoxy-6-phospho-D-gluconate + H2O (R02036, EC 4.2.1.12). Catalysed by phosphogluconate dehydratase: edd (MACH01_24840).
4. 2-Dehydro-3-deoxy-6-phospho-D-gluconate <=> D-Glyceraldehyde 3-phosphate + Pyruvate (R05605, EC 4.1.2.14). Catalysed by 2-dehydro-3-deoxyphosphogluconate aldolase / (4S)-4-hydroxy-2-oxoglutarate aldolase: eda2 (MACH01_24820).

Formaldehyde assimilation, ribulose monophosphate pathway (module M00345, partly present)
1. D-Ribulose 5-phosphate + Formaldehyde <=> D-arabino-Hex-3-ulose 6-phosphate. Reaction R05338.
2. D-arabino-Hex-3-ulose 6-phosphate <=> D-Fructose 6-phosphate. Reaction R05339.
3. D-Fructose 6-phosphate => D-Fructose 1,6-bisphosphate. ATP + D-Fructose 6-phosphate <=> ADP + D-Fructose 1,6-bisphosphate (R00756, EC 2.7.1.11). Catalysed by ATP-dependent phosphofructokinase / diphosphate-dependent phosphofructokinase: pfkA (MACH01_26890).
4. D-Fructose 1,6-bisphosphate <=> D-Glyceraldehyde 3-phosphate. D-Fructose 1,6-bisphosphate <=> Glycerone phosphate + D-Glyceraldehyde 3-phosphate (R01068, EC 4.1.2.13). Catalysed by fructose-bisphosphate aldolase, class II: fbaA (MACH01_17930).

Further reactions
* beta-D-Glucose 6-phosphate => D-Glucono-1,5-lactone 6-phosphate. beta-D-Glucose 6-phosphate + NAD+ <=> D-Glucono-1,5-lactone 6-phosphate + NADH + H+ (R10907, EC 1.1.1.363). Catalysed by glucose-6-phosphate 1-dehydrogenase: zwf.
* Sedoheptulose 7-phosphate + D-Glyceraldehyde 3-phosphate <=> D-Erythrose 4-phosphate + D-Fructose 6-phosphate (R08575, EC 2.2.1.2). Catalysed by transaldolase: tal (MACH01_02520).
* D-Fructose 6-phosphate <=> alpha-D-Glucose 6-phosphate. alpha-D-Glucose 6-phosphate <=> D-Fructose 6-phosphate (R13199, EC 5.3.1.9). Catalysed by glucose-6-phosphate isomerase: pgi (MACH01_15140).
* alpha-D-Glucose 6-phosphate <=> beta-D-Glucose 6-phosphate (R02739, EC 5.3.1.9). Catalysed by glucose-6-phosphate isomerase: pgi.
* D-Ribose 5-phosphate <=> 5-Phospho-alpha-D-ribose 1-diphosphate. ATP + D-Ribose 5-phosphate <=> AMP + 5-Phospho-alpha-D-ribose 1-diphosphate (R01049, EC 2.7.6.1). Catalysed by ribose-phosphate pyrophosphokinase: prs (MACH01_30380).
* D-Fructose 6-phosphate <=> D-Fructose 1,6-bisphosphate. Diphosphate + D-Fructose 6-phosphate <=> Orthophosphate + D-Fructose 1,6-bisphosphate (R00764, EC 2.7.1.90). Catalysed by ATP-dependent phosphofructokinase / diphosphate-dependent phosphofructokinase: pfkA.
* D-Fructose 1,6-bisphosphate => D-Fructose 6-phosphate. D-Fructose 1,6-bisphosphate + H2O <=> D-Fructose 6-phosphate + Orthophosphate (R00762, EC 3.1.3.11). Catalysed by fructose-1,6-bisphosphatase II / sedoheptulose-1,7-bisphosphatase: glpX (MACH01_20560).
* alpha-D-Glucose 6-phosphate <=> beta-D-Fructose 6-phosphate (R02740, EC 5.3.1.9). Catalysed by glucose-6-phosphate isomerase: pgi.
* D-Gluconic acid => 6-Phospho-D-gluconate. ATP + D-Gluconic acid <=> ADP + 6-Phospho-D-gluconate (R01737, EC 2.7.1.12). Catalysed by gluconokinase: idnK (MACH01_06970).
* D-Ribose <=> D-Ribose 5-phosphate. ATP + D-Ribose <=> ADP + D-Ribose 5-phosphate (R01051, EC 2.7.1.15). Catalysed by ribokinase: rbsK (MACH01_32820).
* alpha-D-Ribose 1-phosphate <=> D-Ribose 5-phosphate (R01057, EC 5.4.2.7). Catalysed by phosphopentomutase: deoB (MACH01_17720).
* 2-Deoxy-D-ribose 1-phosphate <=> 2-Deoxy-D-ribose 5-phosphate (R02749, EC 5.4.2.7). Catalysed by phosphopentomutase: deoB.
* 2-Deoxy-D-ribose 5-phosphate <=> D-Glyceraldehyde 3-phosphate. 2-Deoxy-D-ribose 5-phosphate <=> D-Glyceraldehyde 3-phosphate + Acetaldehyde (R01066, EC 4.1.2.4). Catalysed by deoxyribose-phosphate aldolase: deoC (MACH01_17710).
* Deoxyribose <=> 2-Deoxy-D-ribose 5-phosphate. 2-Deoxy-D-ribose 5-phosphate + ADP <=> Deoxyribose + ATP (R02750, EC 2.7.1.15). Catalysed by ribokinase: rbsK.
* D-Glucose => D-Glucono-1,5-lactone. D-Glucose + Ubiquinone <=> D-Glucono-1,5-lactone + Ubiquinol (R06620, EC 1.1.5.2). Catalysed by quinoprotein glucose dehydrogenase: gcd (MACH01_11810).

Modules complete in this genome
* PRPP biosynthesis, ribose-5P => PRPP (M00005)
* Pentose phosphate pathway, non-oxidative phase, fructose-6P => ribose-5P (M00007)
* Entner-Doudoroff pathway, glucose-6P => glyceraldehyde-3P + pyruvate (M00008)
